Exopolysaccharide biosynthesis - Sphingopyxis macrogoltabida 203
KEGG pathway smaz00543
Organism: Sphingopyxis macrogoltabida 203 (Prokaryotes > Bacteria > Alphaproteobacteria > Sphingopyxis)
The steps and any description are KEGG's general ones. This genome's genes are matched to them by orthology.
Class: Metabolism > Glycan biosynthesis and metabolism

[Genes]
LH19_16490: glycosyl transferase family 1 [K21001]
LH19_18310: phenylalanine-4-hydroxylase [K11936; EC 2.4.1.-]
LH19_10405: serine acetyltransferase [K00640; EC 2.3.1.30]
